FAD biosynthesis in Ligilactobacillus saerimneri 30a

Class: Cofactor biosynthesis. Proteins placed by automatic annotation (unreviewed entries).

Sub-pathway: FAD from FMN
Step 1 of 1: FAD synthase (EC 2.7.7.2); riboflavin kinase (EC 2.7.1.26). Genes: D271_07075 (M5J4S6)
  FMN + ATP + H(+) = FAD + diphosphate [RHEA:17237]
  riboflavin + ATP = FMN + ADP + H(+) [RHEA:14357]
